Porphyrin metabolism - Hymenobacter monticola
KEGG pathway hmt00860
Organism: Hymenobacter monticola (Prokaryotes > Bacteria > Bacteroidota > Hymenobacter)
Projected from a reference pathway through KEGG orthologs, so not all of it need apply to this organism.
Class: Metabolism > Metabolism of cofactors and vitamins

Porphyrins are a group of chemical compounds with the backbone ring structure consisting of four linked pyrrole units. Metal complexes of porphyrins, as well as those of corrinoids with the one-carbon shorter ring structure, play important biological roles. They include iron-containing heme, magnesium-containing chlorophyll, nickel-containing coenzyme F430 and cobalt-containing cobamide (such as vitamin B12 coenzyme) as shown in this map.

Heme biosynthesis, plants and bacteria, glutamate => heme (module M00121, complete in this genome):
1. L-Glutamate => L-Glutamyl-tRNA(Glu). tRNA(Glu) + L-Glutamate + ATP <=> L-Glutamyl-tRNA(Glu) + Diphosphate + AMP (R05578, EC 6.1.1.17). Catalysed by glutamyl-tRNA synthetase: gltX (MTP16_06490).
2. L-Glutamyl-tRNA(Glu) => (S)-4-Amino-5-oxopentanoate. L-Glutamyl-tRNA(Glu) + NADPH + H+ <=> (S)-4-Amino-5-oxopentanoate + tRNA(Glu) + NADP+ (R04109, EC 1.2.1.70). Catalysed by glutamyl-tRNA reductase: hemA (MTP16_03350).
3. (S)-4-Amino-5-oxopentanoate => 5-Aminolevulinate. 5-Aminolevulinate <=> (S)-4-Amino-5-oxopentanoate (R02272, EC 5.4.3.8). Catalysed by glutamate-1-semialdehyde 2,1-aminomutase: MTP16_14785, hemL (MTP16_20330).
4. 5-Aminolevulinate => Porphobilinogen. 2 5-Aminolevulinate <=> Porphobilinogen + 2 H2O (R00036, EC 4.2.1.24). Catalysed by porphobilinogen synthase: hemB (MTP16_02740).
5. Porphobilinogen => Hydroxymethylbilane. 4 Porphobilinogen + H2O <=> Hydroxymethylbilane + 4 Ammonia (R00084, EC 2.5.1.61). Catalysed by hydroxymethylbilane synthase: hemC (MTP16_03735).
6. Hydroxymethylbilane => Uroporphyrinogen III. Hydroxymethylbilane <=> Uroporphyrinogen III + H2O (R03165, EC 4.2.1.75). Catalysed by uroporphyrinogen-III synthase: MTP16_07140.
7. Uroporphyrinogen III => Coproporphyrinogen III. Uroporphyrinogen III <=> Coproporphyrinogen III + 4 CO2 (R03197, EC 4.1.1.37). Catalysed by uroporphyrinogen decarboxylase: hemE (MTP16_15525).
8. Coproporphyrinogen III => Protoporphyrinogen IX. Coproporphyrinogen III + Oxygen <=> Protoporphyrinogen IX + 2 CO2 + 2 H2O (R03220, EC 1.3.3.3). Catalysed by coproporphyrinogen III oxidase: hemF (MTP16_02580), hemF (MTP16_17920).
9. Protoporphyrinogen IX => Protoporphyrin. Protoporphyrinogen IX + 3 Oxygen <=> Protoporphyrin + 3 Hydrogen peroxide (R03222, EC 1.3.3.4). Catalysed by protoporphyrinogen/coproporphyrinogen III oxidase: hemG (MTP16_21925).
10. Protoporphyrin => Heme. Protoporphyrin + Fe2+ <=> Heme + 2 H+ (R00310, EC 4.98.1.1). Catalysed by protoporphyrin/coproporphyrin ferrochelatase: hemH (MTP16_08945).

Heme biosynthesis, bacteria, glutamyl-tRNA => coproporphyrin III => heme (module M00926, partly present):
1. L-Glutamyl-tRNA(Glu) => (S)-4-Amino-5-oxopentanoate. Reaction R04109 (hemA), as in step 2 of module M00121.
2. (S)-4-Amino-5-oxopentanoate => 5-Aminolevulinate. Reaction R02272 (MTP16_14785, hemL), as in step 3 of module M00121.
3. 5-Aminolevulinate => Porphobilinogen. Reaction R00036 (hemB), as in step 4 of module M00121.
4. Porphobilinogen => Hydroxymethylbilane. Reaction R00084 (hemC), as in step 5 of module M00121.
5. Hydroxymethylbilane => Uroporphyrinogen III. Reaction R03165 (MTP16_07140), as in step 6 of module M00121.
6. Uroporphyrinogen III => Coproporphyrinogen III. Reaction R03197 (hemE), as in step 7 of module M00121.
7. Coproporphyrinogen III => Coproporphyrin III. Coproporphyrinogen III + 3 Oxygen <=> Coproporphyrin III + 3 Hydrogen peroxide (R04178, EC 1.3.3.15). Catalysed by protoporphyrinogen/coproporphyrinogen III oxidase: hemG.
8. Coproporphyrin III => Fe-coproporphyrin III. Fe-coproporphyrin III + 2 H+ <=> Coproporphyrin III + Fe2+ (R11329, EC 4.99.1.9). Catalysed by protoporphyrin/coproporphyrin ferrochelatase: hemH.
9. Fe-coproporphyrin III => Heme. Reaction R11522. No gene is listed for this step.

Further reactions:
- Cob(II)yrinate a,c diamide => Adenosyl cobyrinate a,c diamide. 2 ATP + 2 Cob(II)yrinate a,c diamide + [Reduced NADPH---hemoprotein reductase] <=> 2 Triphosphate + 2 Adenosyl cobyrinate a,c diamide + [Oxidized NADPH---hemoprotein reductase] (R12184, EC 2.5.1.17). Catalysed by cob(I)alamin adenosyltransferase: MTP16_23200.
- Cob(I)yrinate a,c diamide => Adenosyl cobyrinate a,c diamide. Cob(I)yrinate a,c diamide + ATP <=> Adenosyl cobyrinate a,c diamide + Triphosphate (R05220, EC 2.5.1.17). Catalysed by cob(I)alamin adenosyltransferase: MTP16_23200.
- Uroporphyrinogen I => Coproporphyrinogen I. Uroporphyrinogen I <=> Coproporphyrinogen I + 4 CO2 (R04972, EC 4.1.1.37). Catalysed by uroporphyrinogen decarboxylase: hemE.
- Protoporphyrin => Magnesium protoporphyrin. ATP + Protoporphyrin + Magnesium cation + H2O <=> ADP + Orthophosphate + Magnesium protoporphyrin + 2 H+ (R03877, EC 6.6.1.1). Catalysed by magnesium chelatase subunit I: MTP16_15590.
- Heme => Heme O. Heme + H2O + trans,trans-Farnesyl diphosphate <=> Heme O + Diphosphate (R07411, EC 2.5.1.141). Catalysed by heme o synthase: cyoE (MTP16_23015).
- Heme O => Heme A. Heme O + H2O + 2 Acceptor <=> Heme A + 2 Reduced acceptor (R07412, EC 1.17.99.9). Catalysed by heme a synthase: MTP16_23020.
- Cob(I)alamin => Cobamide coenzyme. ATP + Cob(I)alamin <=> Triphosphate + Cobamide coenzyme (R01492, EC 2.5.1.17). Catalysed by cob(I)alamin adenosyltransferase: MTP16_23200.
- Cobinamide => Adenosyl cobinamide. ATP + Cobinamide <=> Triphosphate + Adenosyl cobinamide (R07268, EC 2.5.1.17). Catalysed by cob(I)alamin adenosyltransferase: MTP16_23200.

Modules complete in this genome:
- Heme biosynthesis, plants and bacteria, glutamate => heme (M00121)
